One subsystem of AGORA2 Proteus vulgaris CSUR P1868, a genome-scale metabolic model of Proteus vulgaris CSUR P1868, version 2.01: 13 reactions and 10 genes.
Reactions are grouped by the subsystem they have in other AGORA2 strains.

reaction | equation | compartment | EC | gene rule | PMID
Erythrose 4-phosphate dehydrogenase | D-Erythrose 4-phosphate + H2O + NAD+ <-> 4-Phospho-D-erythronate + 2 H+ + NADH | cytoplasm | 1.2.1.72 | Proteus_vulgaris_CSUR_P1868__.RAST.CDS.472 or Proteus_vulgaris_CSUR_P1868__.RAST.CDS.3368 | -
Erythronate 4-phosphate (4per) dehydrogenase | 4-Phospho-D-erythronate + NAD+ <-> H+ + NADH + 2-Oxo-3-hydroxy-4-phosphobutanoate | cytoplasm | 1.1.1.290 | Proteus_vulgaris_CSUR_P1868__.RAST.CDS.845 or Proteus_vulgaris_CSUR_P1868__.RAST.CDS.844 | -
O-Phospho-4-hydroxy-L-threonine:2-oxoglutarate aminotransferase | L-glutamate + 2-Oxo-3-hydroxy-4-phosphobutanoate <-> 2-Oxoglutarate + O-Phospho-4-hydroxy-L-threonine | cytoplasm | 2.6.1.52 | Proteus_vulgaris_CSUR_P1868__.RAST.CDS.2139 | -
4-Hydroxy-L-threonine synthase | H2O + O-Phospho-4-hydroxy-L-threonine -> 4-Hydroxy-L-threonine + phosphate | cytoplasm | 4.2.3.1 | Proteus_vulgaris_CSUR_P1868__.RAST.CDS.3810 | -
NAD-dependent threonine 4-phosphate dehydrogenase | NAD+ + O-Phospho-4-hydroxy-L-threonine <-> 2-Amino-3-oxo-4-phosphonooxybutyrate + H+ + NADH | cytoplasm | 1.1.1.262 | Proteus_vulgaris_CSUR_P1868__.RAST.CDS.2609 | -
pyridoxine 5-phosphate synthase | 3-Amino-2-oxopropyl phosphate + 1-deoxy-D-xylulose 5-phosphate -> 2 H2O + H+ + Pyridoxine 5-phosphate + phosphate | cytoplasm | 2.6.99.2 | Proteus_vulgaris_CSUR_P1868__.RAST.CDS.961 | -
Pyridoxine 5-Phosphate Oxidase | O2 + Pyridoxine 5-phosphate -> Hydrogen peroxide + Pyridoxal 5-phosphate | cytoplasm | 1.4.3.5 | Proteus_vulgaris_CSUR_P1868__.RAST.CDS.4 | -
pyridoxine 5-phosphate oxidase (anaerboic | NAD+ + Pyridoxine 5-phosphate -> H+ + NADH + Pyridoxal 5-phosphate | cytoplasm | 1.4.3.5 | - | -
Pyridoxine biosynthesis glutamine amidotransferase | Glyceraldehyde 3-phosphate + L-glutamine + D-ribulose 5-phosphate(2-) -> L-glutamate + 3 H2O + H+ + phosphate + Pyridoxal 5-phosphate | cytoplasm | 2.4.2.- | - | -
Pyridoxamine Kinase | ATP + Pyridoxamine -> ADP + H+ + Pyridoxamine 5-phosphate | cytoplasm | 2.7.1.35 | Proteus_vulgaris_CSUR_P1868__.RAST.CDS.6 | -
Pyridoxamine 5-Phosphate Oxidase | H2O + O2 + Pyridoxamine 5-phosphate -> Hydrogen peroxide + Ammonium + Pyridoxal 5-phosphate | cytoplasm | 1.4.3.5 | Proteus_vulgaris_CSUR_P1868__.RAST.CDS.4 | -
Pyridoxal Kinase | ATP + Pyridoxal -> ADP + H+ + Pyridoxal 5-phosphate | cytoplasm | 2.7.1.35 | Proteus_vulgaris_CSUR_P1868__.RAST.CDS.6 | -
Pyridoxine Kinase | ATP + Pyridoxine -> ADP + H+ + Pyridoxine 5-phosphate | cytoplasm | 2.7.1.35 | Proteus_vulgaris_CSUR_P1868__.RAST.CDS.6 | -

Subsystem: Vitamin B6 metabolism